Organism: Rattus norvegicus (translated from human by orthology)
Evidence: text mining, prediction, high-throughput screens or automatic expansion of pathway diagrams; not curated as such by hand

Text-mined or predicted regulation:
Transcription factors without a cited paper, each regulates transcription of [this gene product]: A0A8I5ZMQ8, E2f4, Egr1, Ets1, Fos, Foxa1, Gata2, Gata3, Mitf, Prdm14, Tal1, Tfap2c, Tp53 [PAZAR, DoRothEA confidence D]; Esr1 [ARACNe-GTEx, PAZAR, DoRothEA confidence D]; Hnf4a [ENCODE-proximal, HOCOMOCO, JASPAR, PAZAR, DoRothEA confidence C]; Hnf4g, Taf1 [ENCODE-proximal]

Target: Haao
Identifier: A0A0G2JSV5